Propanoate degradation in Photobacterium lutimaris

Class: Organic acid metabolism. Proteins placed by automatic annotation (unreviewed entries).

Member: aconitate hydratase (EC 4.2.1.3); 2-methylisocitrate dehydratase (EC 4.2.1.99). Genes: acnB (C9I99_16735, A0A2T3IW72)
  citrate = D-threo-isocitrate [RHEA:10336]
  (2S,3R)-3-hydroxybutane-1,2,3-tricarboxylate = 2-methyl-cis-aconitate + H2O [RHEA:17941]
Member: methylisocitrate lyase (EC 4.1.3.30). Genes: prpB (C9I99_02040, A0A2T3J3E4)
  (2S,3R)-3-hydroxybutane-1,2,3-tricarboxylate = pyruvate + succinate [RHEA:16809]
